Nutrient uptake > metal homeostasis > copper > regulation > copper homeostasis co-regulator (KIN17)
Cucumis sativus L., MapMan bin assignment (PLAZA 5.0)

Identifier: 25.4.3.1.2
Parent bin: Nutrient uptake > metal homeostasis > copper > regulation

Genes assigned to this bin (1):
- CsaV3_3G027090
